EMBL GEMs Phycicoccus jejuensis NRRL B 24460: Pyrimidine metabolism
Organism: Phycicoccus jejuensis NRRL B 24460
3 reactions and 2 genes.
The model file names no subsystems; reactions are grouped by the subsystem or pathway that their identifiers have in BiGG, VMH, KEGG or MetaCyc, so a group may be only a fragment of its pathway.

- CTP + H+ + H2O -> Ammonium + UTP in the cytosol. DCTP deaminase (EC 3.5.4.13), encoded by WP_030527024.1.
- Cytidine + ITP -> CMP + H+ + IDP in the cytosol. ITP:cytidine 5'-phosphotransferase (EC 2.7.1.48), encoded by WP_030526382.1.
- ITP + Uridine -> H+ + IDP + UMP in the cytosol. Uridine kinase (ITP:Uridine) (EC 2.7.1.48), encoded by WP_030526382.1.

Genes: WP_030527024.1, WP_030526382.1